FAD biosynthesis in Chloropicon primus

Class: Cofactor biosynthesis. Proteins placed by automatic annotation (unreviewed entries).

Other members. Genes: A3770_05p37650 (A0A5B8ML92)
